Tetrahydrofolate interconversion in Plasmodium yoelii yoelii

Class: One-carbon metabolism. Proteins placed by automatic annotation (unreviewed entries).

Other members. Genes: PY00962 (Q7RQX7), PY00669 (Q7RRP9)
